MapMan bin: Lipid metabolism > glycerolipid biosynthesis > phosphatidylglycerol > CDP-diacylglycerol synthase
Species: Solanum tuberosum
Database: MapMan bin assignment (PLAZA 5.0)
Identifier: 5.2.7.1
Parent bin: Lipid metabolism > glycerolipid biosynthesis > phosphatidylglycerol

Genes assigned to this bin (4):
- LOC102589563 (phosphatidate cytidylyltransferase 1-like)
- PGSC0003DMG400006111
- PGSC0003DMG400022205
- PGSC0003DMG400026014
